LPS core biosynthesis in Burkholderia mayonis

Class: Bacterial outer membrane biogenesis. Proteins placed by automatic annotation (unreviewed entries).

Member: lipid IVA 3-deoxy-D-manno-octulosonic acid transferase (EC 2.4.99.12). Genes: WS70_13535 (A0A1B4FG96)
  lipid IVA (E. coli) + CMP-3-deoxy-beta-D-manno-octulosonate = alpha-Kdo-(2->6)-lipid IVA (E. coli) + CMP + H(+) [RHEA:28066]
